L-leucine biosynthesis in Shimia isoporae

Class: Amino-acid biosynthesis. Proteins placed by automatic annotation (unreviewed entries).

Sub-pathway: L-leucine from 3-methyl-2-oxobutanoate
Step 1 of 4: 2-isopropylmalate synthase (EC 2.3.3.13). Genes: leuA (BXY66_0446, A0A4R1NL48)
  3-methyl-2-oxobutanoate + acetyl-CoA + H2O = (2S)-2-isopropylmalate + CoA + H(+) [RHEA:21524]
Step 2 of 4: 3-isopropylmalate dehydratase (EC 4.2.1.33). Genes: leuC (BXY66_2653, A0A4R1N5H3), leuD (BXY66_2654, A0A4V6NFK6)
  (2R,3S)-3-isopropylmalate = (2S)-2-isopropylmalate [RHEA:32287]
Step 3 of 4: 3-isopropylmalate dehydrogenase (EC 1.1.1.85). Genes: leuB (BXY66_2659, A0A4R1N3Y1)
  (2R,3S)-3-isopropylmalate + NAD(+) = 4-methyl-2-oxopentanoate + CO2 + NADH [RHEA:32271]
Step 4 of 4: branched-chain-amino-acid transaminase (EC 2.6.1.42). Genes: ilvE (BXY66_2888, A0A4R1ND13)
  L-isoleucine + 2-oxoglutarate = (S)-3-methyl-2-oxopentanoate + L-glutamate [RHEA:24801]
  L-valine + 2-oxoglutarate = 3-methyl-2-oxobutanoate + L-glutamate [RHEA:24813]
  L-leucine + 2-oxoglutarate = 4-methyl-2-oxopentanoate + L-glutamate [RHEA:18321]
